Heme synthesis in Bacillus thermoamylovorans 1A1
Subsystem of AGORA2 Bacillus thermoamylovorans 1A1, a genome-scale metabolic model of Bacillus thermoamylovorans 1A1, version 2.01. It holds 10 reactions and 10 genes.

reaction | equation | compartment | EC | gene rule | PMID
G1SAT: glutamate-1-semialdehyde aminotransferase | L-Glutamate 1-semialdehyde <-> 5-Amino-4-oxopentanoate | cytosol | 5.4.3.8 | g.239847.CDS.2585 | -
PPBNGS: Porphobilinogen Synthase | 2 5-Amino-4-oxopentanoate -> 2 H2O + H+ + Porphobilinogen | cytosol | 4.2.1.24 | g.239847.CDS.2737 | -
HMBS: Hydroxymethylbilane Synthase | H2O + 4 Porphobilinogen -> Hydroxymethylbilane + 4 Ammonium | cytosol | 2.5.1.61, 4.3.1.8 | g.239847.CDS.2013 | -
UPP3S: Uroporphyrinogen-Iii Synthase | Hydroxymethylbilane -> H2O + Uroporphyrinogen III | cytosol | 4.2.1.75 | g.239847.CDS.2700 | -
UPPDC1: Uroporphyrinogen Decarboxylase (Uroporphyrinogen Iii) | 4 H+ + Uroporphyrinogen III -> 4 CO2 + Coproporphyrinogen III | cytosol | 4.1.1.37 | g.239847.CDS.1790 | -
CPPPGO: Coproporphyrinogen Oxidase (O2 Required) | Coproporphyrinogen III + 2 H+ + O2 -> 2 CO2 + 2 H2O + Protoporphyrinogen IX | cytosol | 1.3.3.3 | g.239847.CDS.2975 | -
PPPH: protoporphyrin hydrolase | 3 O2 + 2 Protoporphyrinogen IX -> 6 H2O + 2 Protoporphyrin | cytosol | 1.3.3.4 | g.239847.CDS.642 | -
FCLTc: Ferrochelatase, Cytosol | Fe2+ + Protoporphyrin -> 2 H+ + Protoheme | cytosol | - | g.239847.CDS.1541 | -
HEMEOS: Heme O synthase | Farnesyl diphosphate + H2O + Protoheme -> Heme O + Diphosphate | cytosol | 2.5.1.- | g.239847.CDS.1211 or g.239847.CDS.1485 | -
UPPDC2b: uroporphyrinogen decarboxylase (uroporphyrinogen I) | UroporphyrinogenI + 4 H+ -> 4 CO2 + Coproporphyrinogen I | cytosol | 4.1.1.37 | g.239847.CDS.1790 | -